Pathway: Biosynthesis of various antibiotics - Isoptericola halotolerans
KEGG pathway iha00998
Organism: Isoptericola halotolerans (Prokaryotes > Bacteria > Actinomycetota > Isoptericola)
The steps and any description are KEGG's general ones. This genome's genes are matched to them by orthology.
Only part of this genome's gene assignments is listed here.
Class: Metabolism > Biosynthesis of other secondary metabolites

[Reactions]
* Anthraniloyl-CoA => 2-Methylquinolin-4-ol. Anthraniloyl-CoA + 2 Malonyl-CoA <=> 2-Methylquinolin-4-ol + 3 CO2 + 3 CoA (R12049, EC 2.3.1.-). Catalysed by acyl carrier protein: UQW22_12935.
